Propanoyl-CoA degradation in Deferribacter autotrophicus

Class: Metabolic intermediate metabolism. Proteins placed by automatic annotation (unreviewed entries).

Sub-pathway: succinyl-CoA from propanoyl-CoA
Step 1 of 3: propionyl-CoA carboxylase (EC 6.4.1.3). Genes: FHQ18_09835 (A0A5A8F1N7)
  propanoyl-CoA + hydrogencarbonate + ATP = (S)-methylmalonyl-CoA + ADP + phosphate + H(+) [RHEA:23720]
